Organism: Synechococcus elongatus PCC 7942
Source: SynelCyc 26.5
This pathway was predicted computationally in this organism.

Reaction steps:
1. chorismate => prephenate (EC 5.4.99.5)
   enzyme: chorismate mutase, encoded by aroH (SYNPCC7942_1915); located in cytosol
2. prephenate + L-glutamate <=> L-arogenate + 2-oxoglutarate (EC 2.6.1.79)
   no enzyme is linked to this step in the database
3. L-arogenate + NADP+ => L-tyrosine + NADPH + CO2 (EC 1.3.1.78)
   enzyme: arogenate dehydrogenase, encoded by tyrA (SYNPCC7942_0660)

Genes (2): aroH, tyrA

Pathway name: L-tyrosine biosynthesis II

Identifier: PWY-3461
Synonyms: pretyrosine pathway
Pathway class: L-tyrosine Biosynthesis
Evidence: computational
